A KEGG organism pathway
Organism: Sinomonas cyclohexanicum (Prokaryotes > Bacteria > Actinomycetota > Sinomonas)
Derived from the reference map by orthology, which does not show that the pathway is active here.

Reaction sequence 1:
1. 5-Phospho-alpha-D-ribose 1-diphosphate + L-Glutamine => 5-Phosphoribosylamine. 5-Phosphoribosylamine + Diphosphate + L-Glutamate <=> L-Glutamine + 5-Phospho-alpha-D-ribose 1-diphosphate + H2O (R01072, EC 2.4.2.14). Catalysed by amidophosphoribosyltransferase: purF (SCMU_33830).
2. 5-Phosphoribosylamine => 5'-Phosphoribosylglycinamide. ATP + 5-Phosphoribosylamine + Glycine <=> ADP + Orthophosphate + 5'-Phosphoribosylglycinamide (R04144, EC 6.3.4.13). Catalysed by phosphoribosylamine---glycine ligase: purD (SCMU_33470).
3. 5'-Phosphoribosylglycinamide => 5'-Phosphoribosyl-N-formylglycinamide. 10-Formyltetrahydrofolate + 5'-Phosphoribosylglycinamide <=> Tetrahydrofolate + 5'-Phosphoribosyl-N-formylglycinamide (R04325, EC 2.1.2.2). Catalysed by phosphoribosylglycinamide formyltransferase 1: purN (SCMU_11610).
4. 5'-Phosphoribosyl-N-formylglycinamide => 2-(Formamido)-N1-(5'-phosphoribosyl)acetamidine. ATP + 5'-Phosphoribosyl-N-formylglycinamide + L-Glutamine + H2O <=> ADP + Orthophosphate + 2-(Formamido)-N1-(5'-phosphoribosyl)acetamidine + L-Glutamate (R04463, EC 6.3.5.3). Catalysed by phosphoribosylformylglycinamidine synthase subunit PurS: purS (SCMU_05420); phosphoribosylformylglycinamidine synthase subunit PurQ / glutaminase: purQ (SCMU_05410); phosphoribosylformylglycinamidine synthase subunit PurL: purL (SCMU_05400).
5. 2-(Formamido)-N1-(5'-phosphoribosyl)acetamidine => Aminoimidazole ribotide. ATP + 2-(Formamido)-N1-(5'-phosphoribosyl)acetamidine <=> ADP + Orthophosphate + Aminoimidazole ribotide (R04208, EC 6.3.3.1). Catalysed by phosphoribosylformylglycinamidine cyclo-ligase: purM (SCMU_33840).
6. Aminoimidazole ribotide => 5-Carboxyamino-1-(5-phospho-D-ribosyl)imidazole. ATP + Aminoimidazole ribotide + HCO3- <=> ADP + Orthophosphate + 5-Carboxyamino-1-(5-phospho-D-ribosyl)imidazole (R07404, EC 6.3.4.18). Catalysed by 5-(carboxyamino)imidazole ribonucleotide synthase: purK (SCMU_12630).
7. 5-Carboxyamino-1-(5-phospho-D-ribosyl)imidazole <=> 1-(5-Phospho-D-ribosyl)-5-amino-4-imidazolecarboxylate (R07405, EC 5.4.99.18). Catalysed by 5-(carboxyamino)imidazole ribonucleotide mutase: purE (SCMU_12620).
8. 1-(5-Phospho-D-ribosyl)-5-amino-4-imidazolecarboxylate <=> 1-(5'-Phosphoribosyl)-5-amino-4-(N-succinocarboxamide)-imidazole. ATP + 1-(5-Phospho-D-ribosyl)-5-amino-4-imidazolecarboxylate + L-Aspartate <=> ADP + Orthophosphate + 1-(5'-Phosphoribosyl)-5-amino-4-(N-succinocarboxamide)-imidazole (R04591, EC 6.3.2.6). Catalysed by phosphoribosylaminoimidazole-succinocarboxamide synthase: purC (SCMU_33460).
9. 1-(5'-Phosphoribosyl)-5-amino-4-(N-succinocarboxamide)-imidazole <=> 1-(5'-Phosphoribosyl)-5-amino-4-imidazolecarboxamide. 1-(5'-Phosphoribosyl)-5-amino-4-(N-succinocarboxamide)-imidazole <=> Fumarate + 1-(5'-Phosphoribosyl)-5-amino-4-imidazolecarboxamide (R04559, EC 4.3.2.2). Catalysed by adenylosuccinate lyase: SCMU_38080.
10. 1-(5'-Phosphoribosyl)-5-amino-4-imidazolecarboxamide => 1-(5'-Phosphoribosyl)-5-formamido-4-imidazolecarboxamide. 10-Formyltetrahydrofolate + 1-(5'-Phosphoribosyl)-5-amino-4-imidazolecarboxamide <=> Tetrahydrofolate + 1-(5'-Phosphoribosyl)-5-formamido-4-imidazolecarboxamide (R04560, EC 2.1.2.3). Catalysed by phosphoribosylaminoimidazolecarboxamide formyltransferase / IMP cyclohydrolase: purH (SCMU_11640).
11. 1-(5'-Phosphoribosyl)-5-formamido-4-imidazolecarboxamide <=> IMP. IMP + H2O <=> 1-(5'-Phosphoribosyl)-5-formamido-4-imidazolecarboxamide (R01127, EC 3.5.4.10). Catalysed by phosphoribosylaminoimidazolecarboxamide formyltransferase / IMP cyclohydrolase: purH.

Reaction sequence 2:
1. IMP => Xanthosine 5'-phosphate. IMP + NAD+ + H2O <=> Xanthosine 5'-phosphate + NADH + H+ (R01130, EC 1.1.1.205). Catalysed by IMP dehydrogenase: SCMU_28290, guaB (SCMU_28300).
2. Xanthosine 5'-phosphate => GMP. ATP + Xanthosine 5'-phosphate + Ammonia <=> AMP + Diphosphate + GMP (R01230, EC 6.3.5.2). Catalysed by GMP synthase (glutamine-hydrolysing): guaA (SCMU_28240), SCMU_41220. Alternatively: ATP + Xanthosine 5'-phosphate + L-Glutamine + H2O <=> AMP + Diphosphate + GMP + L-Glutamate (R01231, EC 6.3.5.2). Catalysed by GMP synthase (glutamine-hydrolysing): guaA, SCMU_41220.
3. GMP <=> GDP. ATP + GMP <=> ADP + GDP (R00332, EC 2.7.4.8). Catalysed by guanylate kinase: gmk (SCMU_21670).
4. GDP <=> GTP. ATP + GDP <=> ADP + GTP (R00330, EC 2.7.4.6). Catalysed by nucleoside-diphosphate kinase: ndk (SCMU_23090).

Reaction sequence 3:
1. IMP => N6-(1,2-Dicarboxyethyl)-AMP. GTP + IMP + L-Aspartate <=> GDP + Orthophosphate + N6-(1,2-Dicarboxyethyl)-AMP (R01135, EC 6.3.4.4). Catalysed by adenylosuccinate synthase: purA (SCMU_05120).
2. N6-(1,2-Dicarboxyethyl)-AMP => AMP. N6-(1,2-Dicarboxyethyl)-AMP <=> Fumarate + AMP (R01083, EC 4.3.2.2). Catalysed by adenylosuccinate lyase: SCMU_38080.
3. AMP <=> ADP. ATP + AMP <=> 2 ADP (R00127, EC 2.7.4.3). Catalysed by adenylate kinase: adk (SCMU_29840).
4. ADP <=> ATP. ATP + NDP <=> ADP + Nucleoside triphosphate (R00331, EC 2.7.4.6). Catalysed by nucleoside-diphosphate kinase: ndk.

Reaction sequence 4:
1. ADP => dADP. dADP + Thioredoxin disulfide + H2O <=> Thioredoxin + ADP (R02017, EC 1.17.4.1). Catalysed by ribonucleoside-diphosphate reductase alpha chain: nrdE2 (SCMU_22490); ribonucleoside-diphosphate reductase beta chain: SCMU_22480.
2. dADP <=> dATP. ATP + dADP <=> ADP + dATP (R01137, EC 2.7.4.6). Catalysed by nucleoside-diphosphate kinase: ndk.
3. New starting compound: GDP => dGDP. dGDP + Thioredoxin disulfide + H2O <=> GDP + Thioredoxin (R02019, EC 1.17.4.1). Catalysed by ribonucleoside-diphosphate reductase alpha chain: nrdE2; ribonucleoside-diphosphate reductase beta chain: SCMU_22480.
4. dGDP <=> dGTP. ATP + dGDP <=> ADP + dGTP (R01857, EC 2.7.4.6). Catalysed by nucleoside-diphosphate kinase: ndk.
5. New starting compound: CDP => dCDP. dCDP + Thioredoxin disulfide + H2O <=> Thioredoxin + CDP (R02024, EC 1.17.4.1). Catalysed by ribonucleoside-diphosphate reductase alpha chain: nrdE2; ribonucleoside-diphosphate reductase beta chain: SCMU_22480.
6. dCDP => dCTP. ATP + dCDP <=> ADP + dCTP (R02326, EC 2.7.4.6). Catalysed by nucleoside-diphosphate kinase: ndk.
7. New starting compound: UDP => dUDP. dUDP + Thioredoxin disulfide + H2O <=> Thioredoxin + UDP (R02018, EC 1.17.4.1). Catalysed by ribonucleoside-diphosphate reductase alpha chain: nrdE2; ribonucleoside-diphosphate reductase beta chain: SCMU_22480.
8. dUDP => dUTP. ATP + dUDP <=> ADP + dUTP (R02331, EC 2.7.4.6). Catalysed by nucleoside-diphosphate kinase: ndk.

Reaction sequence 5 (genes listed for only part of it):
1. Xanthine => Urate. Reaction R02103 or R02107. No gene is listed for this step.
2. Urate => 5-Hydroxyisourate. Urate + Oxygen + H2O <=> 5-Hydroxyisourate + Hydrogen peroxide (R02106, EC 1.7.3.3). Catalysed by urate oxidase: SCMU_33800.
3. 5-Hydroxyisourate => 5-Hydroxy-2-oxo-4-ureido-2,5-dihydro-1H-imidazole-5-carboxylate. 5-Hydroxyisourate + H2O <=> 5-Hydroxy-2-oxo-4-ureido-2,5-dihydro-1H-imidazole-5-carboxylate (R06601, EC 3.5.2.17). Catalysed by 5-hydroxyisourate hydrolase: SCMU_33790.
4. 5-Hydroxy-2-oxo-4-ureido-2,5-dihydro-1H-imidazole-5-carboxylate => (S)-Allantoin. 5-Hydroxy-2-oxo-4-ureido-2,5-dihydro-1H-imidazole-5-carboxylate <=> (S)-Allantoin + CO2 (R06604, EC 4.1.1.97). Catalysed by 2-oxo-4-hydroxy-4-carboxy-5-ureidoimidazoline decarboxylase: SCMU_33780.
5. (S)-Allantoin <=> Allantoate. (S)-Allantoin + H2O <=> Allantoate (R02425, EC 3.5.2.5). Catalysed by allantoinase: SCMU_33760.
6. Allantoate <=> Urea. Reaction R02422. No gene is listed for this step.

Reaction sequence 6 (genes listed for only part of it):
1. AMP => IMP. Reaction R00181. No gene is listed for this step.
2. IMP => Inosine. IMP + H2O <=> Inosine + Orthophosphate (R01126, EC 3.1.3.5). Catalysed by 5'-nucleotidase: SCMU_04530.
3. From the substrate of step 1: AMP => Adenosine. AMP + H2O <=> Adenosine + Orthophosphate (R00183, EC 3.1.3.5). Catalysed by 5'-nucleotidase: SCMU_04530.
4. Adenosine => Inosine. Adenosine + H2O <=> Inosine + Ammonia (R01560, EC 3.5.4.4). Catalysed by adenosine deaminase: add1 (SCMU_12160); purine-nucleoside/S-methyl-5'-thioadenosine phosphorylase / adenosine deaminase: SCMU_17860.
5. Inosine <=> Hypoxanthine. Inosine + Orthophosphate <=> Hypoxanthine + alpha-D-Ribose 1-phosphate (R01863, EC 2.4.2.1). Catalysed by purine-nucleoside phosphorylase: SCMU_13340; purine-nucleoside/S-methyl-5'-thioadenosine phosphorylase / adenosine deaminase: SCMU_17860.
6. Hypoxanthine => Xanthine. Reaction R01768 or R01769. No gene is listed for this step.
7. Xanthine => Urate. Reaction R02103 or R02107. No gene is listed for this step.

Reaction sequence 7 (genes listed for only part of it):
1. GMP => Guanosine. GMP + H2O <=> Guanosine + Orthophosphate (R01227, EC 3.1.3.5). Catalysed by 5'-nucleotidase: SCMU_04530.
2. Guanosine <=> Guanine. Guanosine + Orthophosphate <=> Guanine + alpha-D-Ribose 1-phosphate (R02147, EC 2.4.2.1). Catalysed by purine-nucleoside phosphorylase: SCMU_13340; purine-nucleoside/S-methyl-5'-thioadenosine phosphorylase / adenosine deaminase: SCMU_17860.
3. Guanine => Xanthine. Guanine + H2O <=> Xanthine + Ammonia (R01676, EC 3.5.4.3). Catalysed by guanine deaminase: SCMU_15800.
4. Xanthine => Urate. Reaction R02103 or R02107. No gene is listed for this step.

Further reactions:
* D-Ribose 5-phosphate => 5-Phospho-alpha-D-ribose 1-diphosphate. ATP + D-Ribose 5-phosphate <=> AMP + 5-Phospho-alpha-D-ribose 1-diphosphate (R01049, EC 2.7.6.1). Catalysed by ribose-phosphate pyrophosphokinase: prs (SCMU_12920).
* 1-(5'-Phosphoribosyl)-5-amino-4-imidazolecarboxamide <=> 5-Amino-4-imidazolecarboxyamide. 1-(5'-Phosphoribosyl)-5-amino-4-imidazolecarboxamide + Diphosphate <=> 5-Amino-4-imidazolecarboxyamide + 5-Phospho-alpha-D-ribose 1-diphosphate (R04378, EC 2.4.2.7). Catalysed by adenine phosphoribosyltransferase: apt (SCMU_16780).
* Adenine => Hypoxanthine. Adenine + H2O <=> Hypoxanthine + Ammonia (R01244, EC 3.5.4.2). Catalysed by adenine deaminase: SCMU_10400.
* Hypoxanthine => IMP. IMP + Diphosphate <=> Hypoxanthine + 5-Phospho-alpha-D-ribose 1-diphosphate (R01132, EC 2.4.2.8). Catalysed by hypoxanthine phosphoribosyltransferase: SCMU_03080.
* Adenine <=> Deoxyadenosine. Deoxyadenosine + Orthophosphate <=> Adenine + 2-Deoxy-D-ribose 1-phosphate (R02557, EC 2.4.2.1). Catalysed by purine-nucleoside phosphorylase: SCMU_13340.
* dAMP <=> dADP. ATP + dAMP <=> ADP + dADP (R01547, EC 2.7.4.3). Catalysed by adenylate kinase: adk.
* dAMP <=> Deoxyadenosine. dAMP + H2O <=> Deoxyadenosine + Orthophosphate (R02088, EC 3.1.3.5). Catalysed by 5'-nucleotidase: SCMU_04530.
* Deoxyadenosine => Deoxyinosine. Deoxyadenosine + H2O <=> Deoxyinosine + Ammonia (R02556, EC 3.5.4.4). Catalysed by adenosine deaminase: add1.
* Deoxyinosine <=> Hypoxanthine. Deoxyinosine + Orthophosphate <=> Hypoxanthine + 2-Deoxy-D-ribose 1-phosphate (R02748, EC 2.4.2.1). Catalysed by purine-nucleoside phosphorylase: SCMU_13340.
* AMP <=> Adenine. AMP + Diphosphate <=> Adenine + 5-Phospho-alpha-D-ribose 1-diphosphate (R00190, EC 2.4.2.7). Catalysed by adenine phosphoribosyltransferase: apt.
* Inosine => Hypoxanthine. Inosine + H2O <=> Hypoxanthine + D-Ribose (R01770, EC 3.2.2.1). Catalysed by purine nucleosidase: SCMU_18750.
* Adenosine => Adenine. Adenosine + H2O <=> Adenine + D-Ribose (R01245, EC 3.2.2.1). Catalysed by purine nucleosidase: SCMU_18750.
* Adenosine <=> Adenine. Adenosine + Orthophosphate <=> Adenine + alpha-D-Ribose 1-phosphate (R01561, EC 2.4.2.1). Catalysed by purine-nucleoside phosphorylase: SCMU_13340; purine-nucleoside/S-methyl-5'-thioadenosine phosphorylase / adenosine deaminase: SCMU_17860.
* Xanthine => Xanthosine 5'-phosphate. Xanthosine 5'-phosphate + Diphosphate <=> Xanthine + 5-Phospho-alpha-D-ribose 1-diphosphate (R02142, EC 2.4.2.8). Catalysed by hypoxanthine phosphoribosyltransferase: SCMU_03080.
* Xanthosine 5'-phosphate => Xanthosine. Xanthosine 5'-phosphate + H2O <=> Xanthosine + Orthophosphate (R02719, EC 3.1.3.5). Catalysed by 5'-nucleotidase: SCMU_04530.
* Xanthosine => Xanthine. Xanthosine + H2O <=> Xanthine + D-Ribose (R02143, EC 3.2.2.1). Catalysed by purine nucleosidase: SCMU_18750.
* Xanthosine <=> Xanthine. Xanthosine + Orthophosphate <=> Xanthine + alpha-D-Ribose 1-phosphate (R02297, EC 2.4.2.1). Catalysed by purine-nucleoside phosphorylase: SCMU_13340.
* (S)-Allantoin <=> (R)(-)-Allantoin (R03925, EC 5.1.99.3). Catalysed by allantoin racemase: SCMU_11500, SCMU_17090.
* (S)-Ureidoglycine => (S)-Ureidoglycolate. (S)-Ureidoglycine + H2O <=> (S)-Ureidoglycolate + Ammonia (R05554, EC 3.5.3.26). Catalysed by (S)-ureidoglycine aminohydrolase: SCMU_33680.
* Urea => HCO3- + Ammonia. Urea + 2 H2O <=> HCO3- + 2 Ammonia (R13420, EC 3.5.1.5). Catalysed by urease subunit alpha: ureC (SCMU_10150); urease subunit gamma: ureA (SCMU_10140).
* ADP => P1,P4-Bis(5'-adenosyl)tetraphosphate. ADP + ATP <=> Orthophosphate + P1,P4-Bis(5'-adenosyl)tetraphosphate (R00126, EC 2.7.7.53). Catalysed by ATP adenylyltransferase: SCMU_22330.
* ATP => 3',5'-Cyclic AMP. ATP <=> 3',5'-Cyclic AMP + Diphosphate (R00089, EC 4.6.1.1). Catalysed by adenylate cyclase: SCMU_13560.
* 3',5'-Cyclic AMP => AMP. 3',5'-Cyclic AMP + H2O <=> AMP (R00191, EC 3.1.4.53). Catalysed by 3',5'-cyclic-AMP phosphodiesterase: cpdA (SCMU_04430).
* Guanosine => Guanine. Guanosine + H2O <=> Guanine + D-Ribose (R01677, EC 3.2.2.1). Catalysed by purine nucleosidase: SCMU_18750.
* Guanine => GMP. GMP + Diphosphate <=> Guanine + 5-Phospho-alpha-D-ribose 1-diphosphate (R01229, EC 2.4.2.8). Catalysed by hypoxanthine phosphoribosyltransferase: SCMU_03080.
* dGTP => dGMP. dGTP + H2O <=> dGMP + Diphosphate (R01855, EC 3.6.1.-). Catalysed by XTP/dITP diphosphohydrolase: SCMU_24880.
* dGMP <=> Deoxyguanosine. dGMP + H2O <=> Deoxyguanosine + Orthophosphate (R01968, EC 3.1.3.5). Catalysed by 5'-nucleotidase: SCMU_04530.
* dGMP <=> dGDP. ATP + dGMP <=> ADP + dGDP (R02090, EC 2.7.4.8). Catalysed by guanylate kinase: gmk.
* N6-Succino-2-amino-2'-deoxyadenylate => dZMP. N6-Succino-2-amino-2'-deoxyadenylate <=> dZMP + Fumarate (R12851, EC 4.3.2.2). Catalysed by adenylosuccinate lyase: SCMU_38080.
* dZMP => dZDP. dZMP + ATP <=> dZDP + ADP (R12852, EC 2.7.4.8). Catalysed by guanylate kinase: gmk.
* dZDP => dZTP. dZDP + ATP <=> dZTP + ADP (R12853, EC 2.7.4.6). Catalysed by nucleoside-diphosphate kinase: ndk.
* Deoxyguanosine <=> Guanine. Deoxyguanosine + Orthophosphate <=> Guanine + 2-Deoxy-D-ribose 1-phosphate (R01969, EC 2.4.2.1). Catalysed by purine-nucleoside phosphorylase: SCMU_13340.
* dGTP => Deoxyguanosine. dGTP + H2O <=> Deoxyguanosine + Triphosphate (R01856, EC 3.1.5.1). Catalysed by dGTPase: SCMU_15210.
* GTP => Guanosine 3'-diphosphate 5'-triphosphate. ATP + GTP <=> AMP + Guanosine 3'-diphosphate 5'-triphosphate (R00429, EC 2.7.6.5). Catalysed by GTP diphosphokinase / guanosine-3',5'-bis(diphosphate) 3'-diphosphatase: relA (SCMU_22000).
* Guanosine 3'-diphosphate 5'-triphosphate <=> Guanosine 3',5'-bis(diphosphate). Guanosine 3'-diphosphate 5'-triphosphate + H2O <=> Guanosine 3',5'-bis(diphosphate) + Orthophosphate (R03409, EC 3.6.1.11, 3.6.1.40). Catalysed by exopolyphosphatase / guanosine-5'-triphosphate,3'-diphosphate pyrophosphatase: SCMU_12220, SCMU_32990.
* Guanosine 3',5'-bis(diphosphate) <=> GDP. Guanosine 3',5'-bis(diphosphate) + H2O <=> GDP + Diphosphate (R00336, EC 3.1.7.2). Catalysed by GTP diphosphokinase / guanosine-3',5'-bis(diphosphate) 3'-diphosphatase: relA.
* GTP => 3',5'-Cyclic GMP. GTP <=> 3',5'-Cyclic GMP + Diphosphate (R00434, EC 4.6.1.1). Catalysed by adenylate cyclase: SCMU_13560.
* IDP <=> ITP. ATP + IDP <=> ADP + ITP (R00722, EC 2.7.4.6). Catalysed by nucleoside-diphosphate kinase: ndk.
* ITP => IMP. ITP + H2O <=> IMP + Diphosphate (R00720, EC 3.6.1.66). Catalysed by XTP/dITP diphosphohydrolase: SCMU_24880.
* alpha-D-Ribose 1-phosphate <=> D-Ribose 5-phosphate (R01057, EC 5.4.2.2). Catalysed by phosphoglucomutase: SCMU_02890.
* XTP => Xanthosine 5'-phosphate. XTP + H2O <=> Xanthosine 5'-phosphate + Diphosphate (R02720, EC 3.6.1.66). Catalysed by XTP/dITP diphosphohydrolase: SCMU_24880.
* dIDP <=> dITP. ATP + dIDP <=> ADP + dITP (R03530, EC 2.7.4.6). Catalysed by nucleoside-diphosphate kinase: ndk.
* dITP => 2'-Deoxyinosine 5'-phosphate. dITP + H2O <=> 2'-Deoxyinosine 5'-phosphate + Diphosphate (R03531, EC 3.6.1.66). Catalysed by XTP/dITP diphosphohydrolase: SCMU_24880.
* 2',3'-Cyclic AMP => 3'-AMP. 2',3'-Cyclic AMP + H2O <=> 3'-AMP (R03537, EC 3.1.4.16). Catalysed by 2',3'-cyclic-nucleotide 2'-phosphodiesterase / 3'-nucleotidase: SCMU_30170.
* 3'-AMP => Adenosine. 3'-AMP + H2O <=> Adenosine + Orthophosphate (R01562, EC 3.1.3.6). Catalysed by 2',3'-cyclic-nucleotide 2'-phosphodiesterase / 3'-nucleotidase: SCMU_30170.
* 2',3'-Cyclic GMP => Guanosine 3'-phosphate. 2',3'-Cyclic GMP + H2O <=> Guanosine 3'-phosphate (R05135, EC 3.1.4.16). Catalysed by 2',3'-cyclic-nucleotide 2'-phosphodiesterase / 3'-nucleotidase: SCMU_30170.
* Guanosine 3'-phosphate => Guanosine. Guanosine 3'-phosphate + H2O <=> Guanosine + Orthophosphate (R02148, EC 3.1.3.6). Catalysed by 2',3'-cyclic-nucleotide 2'-phosphodiesterase / 3'-nucleotidase: SCMU_30170.
* Sulfate => Adenylyl sulfate. ATP + Sulfate <=> Diphosphate + Adenylyl sulfate (R00529, EC 2.7.7.4). Catalysed by sulfate adenylyltransferase subunit 1: SCMU_31360; sulfate adenylyltransferase subunit 2: SCMU_31370.
* Adenylyl sulfate => P1,P4-Bis(5'-adenosyl)tetraphosphate. Adenylyl sulfate + ATP <=> Sulfate + P1,P4-Bis(5'-adenosyl)tetraphosphate (R01618, EC 2.7.7.53). Catalysed by ATP adenylyltransferase: SCMU_22330.

This pathway is Purine metabolism - Sinomonas cyclohexanicum.
KEGG pathway ccyc00230
Class: Metabolism > Nucleotide metabolism

Modules complete in this genome:
* De novo purine biosynthesis, PRPP + glutamine => IMP (M00048)
* Adenine ribonucleotide biosynthesis, IMP => ADP,ATP (M00049)
* Guanine ribonucleotide biosynthesis, IMP => GDP,GTP (M00050)
* Deoxyribonucleotide biosynthesis, ADP/GDP/CDP/UDP => dATP/dGTP/dCTP/dUTP (M00053)
* PRPP biosynthesis, ribose-5P => PRPP (M00005)
